VASOPRESSIN-REGULATED_WATER_REABSORPTION
Gossypium arboreum, PlantGSEA

ko04962 Vasopressin-regulated water reabsorption

Genes (17):
- Cotton_A_35330
- Cotton_A_31200
- Cotton_A_23923
- Cotton_A_37504
- Cotton_A_31302
- Cotton_A_30499
- Cotton_A_28149
- Cotton_A_04852
- Cotton_A_00389
- Cotton_A_04640
- Cotton_A_02999
- Cotton_A_03581
- Cotton_A_28945
- Cotton_A_35812
- Cotton_A_18821
- Cotton_A_21689
- Cotton_A_04984
